Lipopolysaccharide biosynthesis in Geitlerinema sp. PCC 7407
Subsystem of KBase model GCF_000317045.1, a genome-scale metabolic model of Geitlerinema sp. PCC 7407. It holds 18 reactions and 6 genes.
The model file names no subsystems; reactions are grouped by the subsystem or pathway that their identifiers have in BiGG, VMH, KEGG or MetaCyc, so a group may be only a fragment of its pathway.

- UDP-N-acetylglucosamine + H+ + HMA → UDP-3-O-(beta-hydroxymyristoyl)-N-acetylglucosamine + ACP in the cytosol. (R)-3-Hydroxytetradecanoly-[acyl-carrier-protein]:UDP-N-acetyl-glucosamine 3-O-(3-hydroxytetradecanoyl)transferase (EC 2.3.1.129), encoded by GEI7407_RS12025. KEGG R04567.
- H2O + UDP-3-O-(beta-hydroxymyristoyl)-N-acetylglucosamine ⇌ Acetate + UDP-3-O-(beta-hydroxymyristoyl)-D-glucosamine in the cytosol. UDP-3-O-[(3R)-3-hydroxymyristoyl]-N-acetylglucosamine amidohydrolase (EC 3.5.1.108), encoded by GEI7407_RS12035. KEGG R04587.
- UDP-3-O-(beta-hydroxymyristoyl)-D-glucosamine + HMA → UDP-2,3-bis(3-hydroxytetradecanoyl)glucosamine + ACP in the cytosol. (3R)-3-hydroxymyristoyl-[acyl-carrier protein]:UDP-3-O-[(3R)-3-hydroxymyristoyl]-alpha-D-glucosamine N-acetyltransferase (EC 2.3.1.191), encoded by GEI7407_RS01035. KEGG R04550.
- UDP-2,3-bis(3-hydroxytetradecanoyl)glucosamine + Lipid X ⇌ UDP + Lipid A disaccharide in the cytosol. UDP-2,3-bis(3-hydroxytetradecanoyl)glucosamine:2,3-bis-(3-hydroxytetradecanoyl)-alpha-D-glucosaminyl-1-phosphate 2,3-bis(3-hydroxytetradecanoyl)-glucosaminyltransferase (EC 2.4.1.182), encoded by GEI7407_RS12020 and GEI7407_RS10395. KEGG R04606.
- ATP + Lipid A disaccharide → ADP + H+ + Lipid IV(A) in the cytosol. ATP:2,3,2',3'-tetrakis(3-hydroxytetradecanoyl)-D-glucosaminyl-beta-D-1,6-glucosaminyl-alpha-phosphate 4-O'-phosphotransferase (EC 2.7.1.130), no gene assigned. KEGG R04657.
- CMP-KDO + Lipid IV(A) → CMP + H+ + KDO-lipid IV(A) in the cytosol. CMP-3-deoxy-D-manno-oct-2-ulosonate:lipid IVA 3-deoxy-D-manno-oct-2-ulosonate transferase (EC 2.4.99.12), no gene assigned. KEGG R04658.
- CMP-KDO + KDO-lipid IV(A) → CMP + H+ + kdo2-lipid iva in the cytosol. CMP-3-deoxy-D-manno-oct-2-ulosonate:(KDO)-lipid IVA 3-deoxy-D-manno-oct-2-ulosonate transferase (EC 2.4.99.13), no gene assigned. KEGG R06285.
- kdo2-lipid iva + Dodecanoyl-ACP → Lauroyl-KDO2-lipid IV(A) + ACP in the cytosol. Endotoxin Synthesis (lauroyl transferase) (EC 2.3.1.-, 2.3.1.241), no gene assigned. KEGG R05146.
- Lauroyl-KDO2-lipid IV(A) + Myristoyl-ACP → kdo2-lipid a + ACP in the cytosol. Endotoxin Synthesis (myristoyl transferase) (EC 2.3.1.-), no gene assigned. KEGG R05075.
- H2O + UDP-2,3-bis(3-hydroxytetradecanoyl)glucosamine → 2 H+ + UMP + Lipid X in the cytosol. UDP-2,3-bis[(3R)-3-hydroxymyristoyl]-alpha-D-glucosamine 2,3-bis[(3R)-3-hydroxymyristoyl]-beta-D-glucosaminyl 1-phosphate phosphohydrolase (EC 3.6.1.54), no gene assigned. KEGG R04549.
- Sedoheptulose7-phosphate → D-Glycero-D-manno-heptose7-phosphate in the cytosol. D-glycero-beta-D-manno-heptose-7-phosphate aldose-ketose-isomerase (EC 5.3.1.28), no gene assigned. KEGG R09768.
- ATP + D-Glycero-D-manno-heptose7-phosphate → ADP + H+ + D-Glycero-D-manno-heptose1-7-bisphosphate in the cytosol. ATP:D-glycero-beta-D-manno-heptose 7-phosphate 1-phosphotransferase (EC 2.7.1.167), no gene assigned. KEGG R05646.
- H2O + D-Glycero-D-manno-heptose1-7-bisphosphate → Phosphate + D-Glycero-D-manno-heptose1-phosphate in the cytosol. D-glycero-beta-D-manno-heptose 1,7-bisphosphate 7-phosphohydrolase (EC 3.1.3.82), encoded by GEI7407_RS16095. KEGG R05647.
- ATP + D-Glycero-D-manno-heptose1-phosphate → PPi + ADP-D-glycero-D-manno-heptose in the cytosol. ATP:D-glycero-beta-D-manno-heptose 1-phosphate adenylyltransferase (EC 2.7.7.70), no gene assigned. KEGG R05644.
- ADP-D-glycero-D-manno-heptose → ADP-L-glycero-D-manno-heptose in the cytosol. ADP-D-glycero-D-manno-heptose 6-epimerase (EC 5.1.3.20), no gene assigned. KEGG R05176.
- H2O + Phosphoenolpyruvate + D-Arabinose5-phosphate → Phosphate + 3-Deoxy-D-manno-octulosonate8-phosphate in the cytosol. phosphoenolpyruvate:D-arabinose-5-phosphate C-(1-carboxyvinyl)transferase (phosphate-hydrolysing, 2-carboxy-2-oxoethyl-forming) (EC 2.5.1.55, 4.1.2.16), no gene assigned. KEGG R03254.
- H2O + 3-Deoxy-D-manno-octulosonate8-phosphate → Phosphate + KDO in the cytosol. 3-Deoxy-D-manno-octulosonate-8-phosphate 8-phosphohydrolase (EC 3.1.3.45), no gene assigned. KEGG R03350.
- CTP + KDO → PPi + H+ + CMP-KDO in the cytosol. CTP:3-deoxy-D-manno-octulosonate cytidylyltransferase (EC 2.7.7.38), no gene assigned. KEGG R03351.